ATCC31280 (hongzhonglu/AlphaGEM): Teichoic and lipoteichoic acids biosynthesis
Organism: Actinosynnema pretiosum
22 reactions and 4 genes.

- 24 UDP-glucose + Palmitoyllipoteichoic acid (n=24), linked, unsubstituted <-> 24 UDP + Palmitoyllipoteichoic acid (n=24), linked, glucose substituted in the cytosol. palmitoyl-lipoteichoic acid synthesis (n=24), linked, glucose substituted (EC 2.4.1.52), encoded by 42197.4.peg.1376.
- 24 UDP-N-acetylglucosamine + Anteisoheptadecanoyllipoteichoic acid (n=24), linked, unsubstituted <-> 24 UDP + Anteisoheptadecanoyllipoteichoic acid (n=24), linked, N-acetyl-D-glucosamine in the cytosol. anteisoheptadecanoyl-lipoteichoic acid synthesis (n=24), linked, N-acetylglucosamine substituted (EC 2.7.8.-), encoded by 42197.4.peg.6244.
- 24 UDP-glucose + Isopentadecanoyllipoteichoic acid (n=24), linked, unsubstituted <-> 24 UDP + Isopentadecanoyllipoteichoic acid (n=24), linked, glucose substituted in the cytosol. isopentadecanoyl-lipoteichoic acid synthesis (n=24), linked, glucose substituted (EC 2.4.1.52), encoded by 42197.4.peg.1376.
- Palmitoyllipoteichoic acid (n=24), linked, unsubstituted + 24 UDP-N-acetylglucosamine <-> 24 UDP + Palmitoyllipoteichoic acid (n=24), linked, N-acetyl-D-glucosamine in the cytosol. palmitoyl-lipoteichoic acid synthesis (n=24), linked, N-acetylglucosamine substituted (EC 2.7.8.-), encoded by 42197.4.peg.6244.
- 24 UDP-N-acetylglucosamine + Anteisopentadecanoyllipoteichoic acid (n=24), linked, unsubstituted <-> 24 UDP + Anteisopentadecanoyllipoteichoic acid (n=24), linked, N-acetyl-D-glucosamine in the cytosol. anteisopentadecanoyl-lipoteichoic acid synthesis (n=24), linked, N-acetylglucosamine substituted (EC 2.7.8.-), encoded by 42197.4.peg.6244.
- 24 UDP-glucose + Anteisoheptadecanoyllipoteichoic acid (n=24), linked, unsubstituted <-> 24 UDP + Anteisoheptadecanoyllipoteichoic acid (n=24), linked, glucose substituted in the cytosol. anteisoheptadecanoyl-lipoteichoic acid synthesis (n=24), linked, glucose substituted (EC 2.4.1.52), encoded by 42197.4.peg.1376.
- 24 UDP-glucose + Myristoyllipoteichoic acid (n=24), linked, unsubstituted <-> 24 UDP + Myristoyllipoteichoic acid (n=24), linked, glucose substituted in the cytosol. myristoyl-lipoteichoic acid synthesis (n=24), linked, glucose substituted (EC 2.4.1.52), encoded by 42197.4.peg.1376.
- 45 UDP-glucose + Prenol-45n teichoic acid <-> 45 UDP + Prenol-45n teichoic acid-glucose substituted in the cytosol. Poly(glycerol-phosphate) alpha-glucosyltransferase (EC 2.4.1.52), encoded by 42197.4.peg.1376.
- 24 UDP-glucose + Anteisopentadecanoyllipoteichoic acid (n=24), linked, unsubstituted <-> 24 UDP + Anteisopentadecanoyllipoteichoic acid (n=24), linked, glucose substituted in the cytosol. anteisopentadecanoyl-lipoteichoic acid synthesis (n=24), linked, glucose substituted (EC 2.4.1.52), encoded by 42197.4.peg.1376.
- CTP + N-Methylethanolamine phosphate <-> PPi + CDP-N-methylethanolamine in the cytosol. CTP:N-methylethanolamine-phosphate cytidylyltransferase (EC 2.7.7.57), encoded by 42197.4.peg.349.
- 24 UDP-N-acetylglucosamine + Isopentadecanoyllipoteichoic acid (n=24), linked, unsubstituted <-> 24 UDP + Isopentadecanoyllipoteichoic acid (n=24), linked, N-acetyl-D-glucosamine in the cytosol. isopentadecanoyl-lipoteichoic acid synthesis (n=24), linked, N-acetylglucosamine substituted (EC 2.7.8.-), encoded by 42197.4.peg.6244.
- 24 UDP-N-acetylglucosamine + Isoheptadecanoyllipoteichoic acid (n=24), linked, unsubstituted <-> 24 UDP + Isoheptadecanoyllipoteichoic acid (n=24), linked, N-acetyl-D-glucosamine in the cytosol. isoheptadecanoyl-lipoteichoic acid synthesis (n=24), linked, N-acetylglucosamine substituted (EC 2.7.8.-), encoded by 42197.4.peg.6244.
- 24 UDP-glucose + Isotetradecanoyllipoteichoic acid (n=24), linked, unsubstituted <-> 24 UDP + Isotetradecanoyllipoteichoic acid (n=24), linked, glucose substituted in the cytosol. isotetradecanoyl-lipoteichoic acid synthesis (n=24), linked, glucose substituted (EC 2.4.1.52), encoded by 42197.4.peg.1376.
- UDP-N-acetylglucosamine + Undecaprenylphosphate <-> UMP + Undecaprenyl diphospho N-acetyl-glucosamine in the cytosol. UDP N acetyl D glucosamine undecaprenyl phosphate N acetyl D glucosamine phosphotransferase (EC 2.7.8.33), encoded by 42197.4.peg.6244.
- UDP-N-acetyl-D-mannosamine + Undecaprenyl diphospho N-acetyl-glucosamine <-> UDP + N-Acetyl-beta-D-mannosaminyl-1,4-N-acetyl-D- glucosaminyldiphosphoundecaprenol in the cytosol. UDP N acetyl D mannosamine N acetyl beta D glucosaminyldiphosphoundecaprenol beta 1 4 N acetylmannosaminyltransferase (EC 2.4.1.187), encoded by 42197.4.peg.1800.
- 24 UDP-glucose + Isohexadecanoyllipoteichoic acid (n=24), linked, unsubstituted <-> 24 UDP + Isohexadecanoyllipoteichoic acid (n=24), linked, glucose substituted in the cytosol. isohexadecanoyl-lipoteichoic acid synthesis (n=24), linked, glucose substituted (EC 2.4.1.52), encoded by 42197.4.peg.1376.
- 24 UDP-glucose + Isoheptadecanoyllipoteichoic acid (n=24), linked, unsubstituted <-> 24 UDP + Isoheptadecanoyllipoteichoic acid (n=24), linked, glucose substituted in the cytosol. isoheptadecanoyl-lipoteichoic acid synthesis (n=24), linked, glucose substituted (EC 2.4.1.52), encoded by 42197.4.peg.1376.
- 24 UDP-N-acetylglucosamine + Stearoyllipoteichoic acid (n=24), linked, unsubstituted <-> 24 UDP + Stearoyllipoteichoic acid (n=24), linked, N-acetyl-D-glucosamine in the cytosol. stearoyl-lipoteichoic acid synthesis (n=24), linked, N-acetylglucosamine substituted (EC 2.7.8.-), encoded by 42197.4.peg.6244.
- 24 UDP-N-acetylglucosamine + Isohexadecanoyllipoteichoic acid (n=24), linked, unsubstituted <-> 24 UDP + Isohexadecanoyllipoteichoic acid (n=24), linked, N-acetyl-D-glucosamine in the cytosol. isohexadecanoyl-lipoteichoic acid synthesis (n=24), linked, N-acetylglucosamine substituted (EC 2.7.8.-), encoded by 42197.4.peg.6244.
- 24 UDP-glucose + Stearoyllipoteichoic acid (n=24), linked, unsubstituted <-> 24 UDP + Stearoyllipoteichoic acid (n=24), linked, glucose substituted in the cytosol. stearoyl-lipoteichoic acid synthesis (n=24), linked, glucose substituted (EC 2.4.1.52), encoded by 42197.4.peg.1376.
- 24 UDP-N-acetylglucosamine + Myristoyllipoteichoic acid (n=24), linked, unsubstituted <-> 24 UDP + Myristoyllipoteichoic acid (n=24), linked, N-acetyl-D-glucosamine in the cytosol. myristoyl-lipoteichoic acid synthesis (n=24), linked, N-acetylglucosamine substituted (EC 2.7.8.-), encoded by 42197.4.peg.6244.
- 24 UDP-N-acetylglucosamine + Isotetradecanoyllipoteichoic acid (n=24), linked, unsubstituted <-> 24 UDP + Isotetradecanoyllipoteichoic acid (n=24), linked, N-acetyl-D-glucosamine in the cytosol. isotetradecanoyl-lipoteichoic acid synthesis (n=24), linked, N-acetylglucosamine substituted (EC 2.7.8.-), encoded by 42197.4.peg.6244.